Glycogen biosynthesis in Clostridium sartagoforme AAU1

Class: Glycan biosynthesis. Proteins placed by automatic annotation (unreviewed entries).

Member: glucose-1-phosphate adenylyltransferase (EC 2.7.7.27). Genes: glgC (A500_19872, R9BRV6), glgC (A500_19842, R9BS30)
  alpha-D-glucose 1-phosphate + ATP + H(+) = ADP-alpha-D-glucose + diphosphate [RHEA:12120]
Member: starch synthase (EC 2.4.1.21). Genes: glgA (A500_19847, R9BRW1)
  [(1->4)-alpha-D-glucosyl](n) + ADP-alpha-D-glucose = [(1->4)-alpha-D-glucosyl](n+1) + ADP + H(+) [RHEA:18189]
Other members. Genes: glgB (A500_19852, R9BT52)
